Valine, leucine, and isoleucine metabolism in Marinobacter salinus Hb8
Subsystem of EMBL GEMs Marinobacter salinus Hb8, a genome-scale metabolic model of Marinobacter salinus Hb8. It holds 21 reactions and 17 genes.
The model file names no subsystems; reactions are grouped by the subsystem or pathway that their identifiers have in BiGG, VMH, KEGG or MetaCyc, so a group may be only a fragment of its pathway.

1. 3-hydroxyisobutyryl-CoA hydrolase, EC 3.1.2.4
   H2O + (S)-3-Hydroxyisobutyryl-CoA → CoA + H+ + 3-Hydroxy-2-methylpropanoate  (cytosol)

2. 3-hydroxyisobutyrate dehydrogenase, EC 1.1.1.35
   NAD+ + 3-Hydroxy-2-methylpropanoate → H+ + NADH + (S)-Methylmalonate semialdehyde  (cytosol)
   Genes: WP_070969070.1

3. Acyl CoA dehydrogenase  isobutyryl CoA, EC 1.3.99.2
   O2 + 2 Isobutyryl-CoA → 2 H2O + 2 2-Methylprop-2-enoyl-CoA  (cytosol)
   Genes: WP_070969080.1

4. Dihydroxy-acid dehydratase (2,3-dihydroxy-3-methylbutanoate), EC 4.2.1.9
   (R)-2,3-Dihydroxy-3-methylbutanoate → 3-Methyl-2-oxobutanoate + H2O  (cytosol)
   Genes: WP_070969996.1 or WP_070972735.1

5. 2-isopropylmalate synthase, EC 2.3.3.13
   3-Methyl-2-oxobutanoate + Acetyl-CoA + H2O → 3-Carboxy-3-hydroxy-4-methylpentanoate + CoA + H+  (cytosol)
   Genes: WP_070966392.1 or WP_070970140.1

6. 2-isopropylmalate hydratase, EC 4.2.1.33
   2-Isopropylmaleate + H2O ⇌ 3-Carboxy-3-hydroxy-4-methylpentanoate  (cytosol)
   Genes: WP_070966767.1 and WP_070966770.1

7. Valine dehydrogenase, EC 1.4.1.23, 1.4.1.9
   H2O + NAD+ + L-Valine ⇌ 3-Methyl-2-oxobutanoate + H+ + NADH + Ammonium  (cytosol)
   Genes: WP_070965012.1

8. Valine transaminase, EC 2.6.1.6
   2-Oxoglutarate + L-Valine ⇌ 3-Methyl-2-oxobutanoate + L-Glutamate  (cytosol)
   Genes: WP_070970393.1

9. Valine-pyruvate aminotransferase, EC 2.6.1.66
   3-Methyl-2-oxobutanoate + L-Alanine → Pyruvate + L-Valine  (cytosol)
   Genes: WP_070968263.1

10. 2-aceto-2-hydroxybutanoate synthase, EC 2.2.1.6
   2-Oxobutanoate + H+ + Pyruvate → (S)-2-Aceto-2-hydroxybutanoate + CO2  (cytosol)
   Genes: WP_070970156.1 and WP_070970159.1

11. Ketol-acid reductoisomerase (2-Acetolactate), EC 1.1.1.86
   (S)-2-Aceto-2-hydroxybutanoate + H+ + NADPH ⇌ (R)-2,3-Dihydroxy-3-methylpentanoate + NADP+  (cytosol)
   Genes: WP_070970153.1

12. Dihydroxy-acid dehydratase (2,3-dihydroxy-3-methylpentanoate), EC 4.2.1.9
   (R)-2,3-Dihydroxy-3-methylpentanoate → (S)-3-Methyl-2-oxopentanoate + H2O  (cytosol)
   Genes: WP_070969996.1 or WP_070972735.1

13. Isoleucine transaminase, EC 2.6.1.42
   2-Oxoglutarate + L-Isoleucine ⇌ (S)-3-Methyl-2-oxopentanoate + L-Glutamate  (cytosol)
   Genes: WP_070970393.1

14. Leucine transaminase (irreversible), EC 2.6.1.67
   4-Methyl-2-oxopentanoate + L-Glutamate → 2-Oxoglutarate + L-Leucine  (cytosol)
   Genes: WP_070970393.1

15. L leucine dehydrogenase, EC 1.4.1.9
   H2O + L-Leucine + NAD+ ⇌ 4-Methyl-2-oxopentanoate + H+ + NADH + Ammonium  (cytosol)
   Genes: WP_070965012.1

16. Acetolactate synthase, EC 2.2.1.6
   H+ + 2 Pyruvate → (S)-2-Acetolactate + CO2  (cytosol)
   Genes: WP_070970156.1 and WP_070970159.1

17. Ketol-acid reductoisomerase (2,3-dihydroxy-3-methylbutanoate), EC 1.1.1.86
   (R)-2,3-Dihydroxy-3-methylbutanoate + NADP+ ⇌ (S)-2-Acetolactate + H+ + NADPH  (cytosol)
   Genes: WP_070970153.1

18. 3-isopropylmalate dehydrogenase, EC 1.1.1.85
   3-Carboxy-2-hydroxy-4-methylpentanoate + NAD+ → 3-Carboxy-4-methyl-2-oxopentanoate + H+ + NADH  (cytosol)
   Genes: WP_070966772.1

19. 2-Oxo-4-methyl-3-carboxypentanoate decarboxylation, EC 1.1.1.85
   3-Carboxy-4-methyl-2-oxopentanoate + H+ → 4-Methyl-2-oxopentanoate + CO2  (cytosol)
   Genes: none (spontaneous)

20. 3-isopropylmalate dehydratase, EC 4.2.1.33
   3-Carboxy-2-hydroxy-4-methylpentanoate ⇌ 2-Isopropylmaleate + H2O  (cytosol)
   Genes: WP_070966767.1 and WP_070966770.1

21. L-threonine deaminase, EC 4.3.1.19
   L-Threonine → 2-Oxobutanoate + Ammonium  (cytosol)
   Genes: WP_070964794.1 or WP_070973000.1

Genes: WP_070970156.1, WP_070970159.1, WP_070969080.1, WP_070969996.1, WP_070972735.1, WP_070969070.1, WP_070970393.1, WP_070966772.1, WP_070966767.1, WP_070966770.1, WP_070966392.1, WP_070970140.1, WP_070970153.1, WP_070965012.1, WP_070964794.1, WP_070973000.1, WP_070968263.1